Organism: Digitaria exilis
Source: MapMan bin assignment (PLAZA 5.0)

Genes assigned to this bin (7):
Dexi4A01G0015400, Dexi7B01G0024100, Dexi3A01G0035660, Dexi7A01G0023480, Dexi3B01G0037530, Dexi4B01G0015350, Dexi9B01G0047830

MapMan bin: Solute transport > carrier-mediated transport > CPA superfamily > CPA-2 family > proton:potassium cation antiporter (KEA)
Identifier: 24.2.8.2.2
Parent bin: Solute transport > carrier-mediated transport > CPA superfamily > CPA-2 family
